A KEGG organism pathway
Organism: Leuconostoc pseudomesenteroides (Prokaryotes > Bacteria > Bacilli > Leuconostoc)
Projected from a reference pathway through KEGG orthologs, so not all of it need apply to this organism.

## Reaction sequence 1 (genes listed for only part of it)
1. Malonyl-[acyl-carrier protein] => Malonyl-[acp] methyl ester. Reaction R09543. No gene is listed for this step.
2. Malonyl-[acp] methyl ester => 3-Ketoglutaryl-[acp] methyl ester. Malonyl-[acp] methyl ester + Malonyl-[acyl-carrier protein] <=> 3-Ketoglutaryl-[acp] methyl ester + CO2 + Acyl-carrier protein (R10115, EC 2.3.1.179). Catalysed by 3-oxoacyl-[acyl-carrier-protein] synthase II: fabF (FGL85_00600).
3. 3-Ketoglutaryl-[acp] methyl ester => 3-Hydroxyglutaryl-[acp] methyl ester. 3-Ketoglutaryl-[acp] methyl ester + NADPH + H+ <=> 3-Hydroxyglutaryl-[acp] methyl ester + NADP+ (R10116, EC 1.1.1.100). Catalysed by 3-oxoacyl-[acyl-carrier protein] reductase: FGL85_00605, FGL85_08305.
4. 3-Hydroxyglutaryl-[acp] methyl ester => Enoylglutaryl-[acp] methyl ester. 3-Hydroxyglutaryl-[acp] methyl ester <=> Enoylglutaryl-[acp] methyl ester + H2O (R10117, EC 4.2.1.59). Catalysed by 3-hydroxyacyl-[acyl-carrier-protein] dehydratase: fabZ (FGL85_00590), fabZ (FGL85_00635).
5. Enoylglutaryl-[acp] methyl ester => Glutaryl-[acp] methyl ester. Reaction R10118. No gene is listed for this step.
6. Glutaryl-[acp] methyl ester => 3-Ketopimeloyl-[acp] methyl ester. Glutaryl-[acp] methyl ester + Malonyl-[acyl-carrier protein] <=> 3-Ketopimeloyl-[acp] methyl ester + CO2 + Acyl-carrier protein (R10119, EC 2.3.1.179). Catalysed by 3-oxoacyl-[acyl-carrier-protein] synthase II: fabF.
7. 3-Ketopimeloyl-[acp] methyl ester => 3-Hydroxypimeloyl-[acp] methyl ester. 3-Ketopimeloyl-[acp] methyl ester + NADPH + H+ <=> 3-Hydroxypimeloyl-[acp] methyl ester + NADP+ (R10120, EC 1.1.1.100). Catalysed by 3-oxoacyl-[acyl-carrier protein] reductase: FGL85_00605, FGL85_08305.
8. 3-Hydroxypimeloyl-[acp] methyl ester => Enoylpimeloyl-[acp] methyl ester. 3-Hydroxypimeloyl-[acp] methyl ester <=> Enoylpimeloyl-[acp] methyl ester + H2O (R10121, EC 4.2.1.59). Catalysed by 3-hydroxyacyl-[acyl-carrier-protein] dehydratase: fabZ.
9. Enoylpimeloyl-[acp] methyl ester => Pimeloyl-[acyl-carrier protein] methyl ester. Reaction R10122. No gene is listed for this step.
10. Pimeloyl-[acyl-carrier protein] methyl ester => Pimeloyl-[acyl-carrier protein]. Reaction R09725. No gene is listed for this step.

## Further reactions
- Biotin => Biotinyl-5'-AMP. ATP + Biotin <=> Diphosphate + Biotinyl-5'-AMP (R01074, EC 6.3.4.15). Catalysed by BirA family transcriptional regulator, biotin operon repressor / biotin---[acetyl-CoA-carboxylase] ligase: FGL85_03025.
- Biotinyl-5'-AMP => Holo-[carboxylase]. Biotinyl-5'-AMP + Apo-[carboxylase] <=> AMP + Holo-[carboxylase] (R05145, EC 6.3.4.15). Catalysed by BirA family transcriptional regulator, biotin operon repressor / biotin---[acetyl-CoA-carboxylase] ligase: FGL85_03025.

This pathway is Biotin metabolism - Leuconostoc pseudomesenteroides.
KEGG pathway lpse00780
Class: Metabolism > Metabolism of cofactors and vitamins

Biotin (vitamin H or vitamin B7) is the essential cofactor of biotin-dependent carboxylases, such as pyruvate carboxylase and acetyl-CoA carboxylase. Mammals cannot synthesize biotin, while in bacteria, fungi, and plants it is synthesized from pimelate thioester through different pathways. In E. coli and many organisms, pimelate thioester is derived from malonyl-ACP. The pathway starts with the methylation to malonyl-ACP methyl ester, followed by the fatty acid chain elongation cycle to form pimeloyl-ACP methyl ester, which is then demethylated to form pimeloyl-ACP. Pimeloyl-ACP is converted to biotin through the final four steps in the biotin bicyclic ring assembly, which are conserved among biotin-producing organisms. In B. subtilis, biotin is derived from pimeloyl-ACP formed by oxidative cleavage of long-chain acyl-ACPs. Some bacteria synthesize biotin from pimeloyl-CoA derived from pimelate. Biotin is covalently attached to biotin-dependent carboxylase by biotin protein ligase, also known as holocarboxylase synthase in mammals, to form an active holocarboxylase. After degradation of the biotinylated carboxylase into biocytin, it is further degraded by biotinidase to release free biotin, which is recycled in holocarboxylase synthesis. Biotin is catabolized by beta-oxidation of the valeric acid side chain or oxidation of sulfur in the heterocyclic ring.
